Organism: Mus musculus (translated from human by orthology)
Evidence: text mining, prediction, high-throughput screens or automatic expansion of pathway diagrams; not curated as such by hand

Text-mined or predicted regulation:
- Sp1 induces transcription of [this gene product] [ExTRI; PMID 20974858]
- Sp3 (Transcription factor Sp3) induces transcription of [this gene product] [ExTRI; PMID 20974858]
- Transcription factors without a cited paper, each regulates transcription of [this gene product]: Cebpa, Ctcf, E2f4, Egr1, Esr1, Ets1, Fos, Foxa1, Foxp1, Gata3, Hnf4a, Mitf, Spi1, Tfap2c, Znf263 [PAZAR, DoRothEA confidence D]; Ep300 [ENCODE-distal]; Rad21 [ENCODE-proximal]; Vdr [ARACNe-GTEx, PAZAR, DoRothEA confidence D]

Target: Gltp
Identifier: Q9JL62
Protein name: Glycolipid transfer protein